EMBL GEMs Dendrosporobacter quercicolus DSM 1736: Anaplerotic Reactions
Organism: Dendrosporobacter quercicolus DSM 1736
3 reactions and 4 genes.
The model file names no subsystems; reactions are grouped by the subsystem or pathway that their identifiers have in BiGG, VMH, KEGG or MetaCyc, so a group may be only a fragment of its pathway.

- H2O + Diphosphate => H+ + 2 Phosphate in the cytosol. Inorganic diphosphatase (EC 3.6.1.1), encoded by WP_092067981.1 or WP_092069383.1 or WP_092074865.1.
- H2O + Inorganic triphosphate => H+ + Phosphate + Diphosphate in the cytosol. Inorganic triphosphatase (EC 3.6.1.25), encoded by WP_092067981.1 or WP_092074865.1.
- ATP + Oxaloacetate => ADP + CO2 + Phosphoenolpyruvate in the cytosol. Phosphoenolpyruvate carboxykinase (EC 4.1.1.49), encoded by WP_092074877.1.